cis-vaccenate biosynthesis

Organism: Zea mays P39
Source: MaizeGDB_E2P2_P39 E2P2 pathway table (computationally predicted pathway/genome database)

Identifier: PWY-5973
Synonyms: cis vaccenic acid acid biosynthesis
Pathway class: Unsaturated Fatty Acid Biosynthesis
Linked pathways: a palmitoleoyl-[acp] -> palmitoleate biosynthesis I (from (5Z)-dodec-5-enoate); a cis-vaccenoyl-[acp] -> CDP-diacylglycerol biosynthesis II
Evidence in the reference record: experimental

Summary (from the reference record of this pathway):
The only unsaturated fatty acids found in Escherichia coli, palmitoleate and cis-vaccenate, comprise about one-half the fatty acid content of the organism. The proportion of unsaturated fatty acids is known to increase in Escherichia coli with lower growth temperature, a phenomenon found in most organisms that provides a mechanism for adjusting the lipid phase transition of the membrane phospholipids to differing temperatures. β-ketoacyl-ACP synthase II is the only enzyme that can catalyze the conversion of palmitoleate to cis-vaccenate, and is believed to play a major role in the thermal regulation of fatty acid composition of the membrane phospholipids of Escherichia coli [PMID 6988423]. β-ketoacyl-ACP synthase II is one of three β-ketoacyl-ACP synthases (KAS) in Escherichia coli: β-ketoacyl-ACP synthase I, β-ketoacyl-ACP synthase II and β-ketoacyl-ACP synthase III, encoded by fabB, fabF and fabH, respectively. It has been shown that β-ketoacyl-ACP synthase II is more active at low temperatures (relative to the overall rate of fatty acid synthesis) than at high temperatures [PMID 7002930]. This relative increase results in the production of cis-vaccenate rather than palmitoleate. Furthermore, because the former (but not the later) can be incorporated into both positions of sn-glycerol 3-phosphate, the synthesis of diunsaturated phospholipids occurs and the thermotrophic phase transition of the membrane phospholipids is lowered [PMID 6988423]. Some plant species such as Asclepias syriaca and Dolichandra unguis-cati (Doxantha unguis-cati L.) produce relatively high levels of palmitoleate and cis-vaccenate in their seed oils. The plastidal synthesis of cis-vaccenate from palmitoleate via KASII is thought to be similar to that of the Escherichia coli pathway (in [PMID 20943853]). KAS II enzymes (EC 2.3.1.179) have been characterized in Brassica napus [PMID 11442062] and Spinacia oleracea [PMID 6756317], and a NADH-dependent enoyl-ACP reductase (EC 1.3.1.9) has been characterized in these and several other plant species [PMID 6756317, 1912503, 7075600, 7125663].

Steps:
1. a palmitoleoyl-[acp] + a malonyl-[acp] + H+ => an (11Z)-3-oxooctadec-11-enoyl-[acp] + CO2 + a soluble [acyl-carrier protein] (EC 2.3.1.179; 2.3.1.179-RXN)
   enzyme: beta-ketoacyl-[acyl-carrier-protein] synthase II, encoded by Zm00040ab116550, Zm00040ab135390, Zm00040ab348690, Zm00040ab417530
2. an (11Z)-3-oxooctadec-11-enoyl-[acp] + NADPH + H+ => a (3R,11Z)-3-hydroxyoctadec-11-enoyl-[acp] + NADP+ (EC 1.1.1.100; RXN-9556)
   enzyme: 3-oxoacyl-[acyl-carrier-protein] reductase, encoded by Zm00040ab037180, Zm00040ab092000, Zm00040ab134610, Zm00040ab134620, Zm00040ab141990, Zm00040ab244550, Zm00040ab258040, Zm00040ab260610, Zm00040ab291680, Zm00040ab411650, Zm00040ab447200, Zm00040ab448400
3. a (3R,11Z)-3-hydroxyoctadec-11-enoyl-[acp] => a (2E,11Z)-octadeca-2,11-dienoyl-[acp] + H2O (EC 4.2.1.59; RXN-9557)
   enzyme: 3-hydroxyacyl-[acyl-carrier-protein] dehydratase, encoded by Zm00040ab182160, Zm00040ab300020, Zm00040ab371210
4. a (2E,11Z)-octadeca-2,11-dienoyl-[acp] + NADH + H+ => a cis-vaccenoyl-[acp] + NAD+ (EC 1.3.1.9; RXN-9558)
   enzyme: enoyl-[acyl-carrier-protein] reductase (NADH), encoded by Zm00040ab035890, Zm00040ab187750, Zm00040ab328570
5. a cis-vaccenoyl-[acp] + H2O => cis-vaccenate + a soluble [acyl-carrier protein] + H+ (EC 3.1.2.14; RXN-9555; location: periplasm (sensu Gram-negative Bacteria), cytosol)
   enzyme: oleoyl-[acyl-carrier-protein] hydrolase, encoded by Zm00040ab101470, Zm00040ab109460, Zm00040ab287960, Zm00040ab294950, Zm00040ab338310, Zm00040ab401420, Zm00040ab410200, Zm00040ab461340

Genes (30): Zm00040ab116550, Zm00040ab135390, Zm00040ab348690, Zm00040ab417530, Zm00040ab037180, Zm00040ab092000, Zm00040ab134610, Zm00040ab134620, Zm00040ab141990, Zm00040ab244550, Zm00040ab258040, Zm00040ab260610, Zm00040ab291680, Zm00040ab411650, Zm00040ab447200, Zm00040ab448400, Zm00040ab182160, Zm00040ab300020, Zm00040ab371210, Zm00040ab035890, Zm00040ab187750, Zm00040ab328570, Zm00040ab101470, Zm00040ab109460, Zm00040ab287960, Zm00040ab294950, Zm00040ab338310, Zm00040ab401420, Zm00040ab410200, Zm00040ab461340
